Methylglyoxal degradation in Pseudoxanthomonas indica

Class: Secondary metabolite metabolism. Proteins placed by automatic annotation (unreviewed entries).

Sub-pathway: (R)-lactate from methylglyoxal
Step 2 of 2: hydroxyacylglutathione hydrolase (EC 3.1.2.6). Genes: gloB (SAMN06296058_3043, A0A1T5LT85)
  an S-(2-hydroxyacyl)glutathione + H2O = a 2-hydroxy carboxylate + glutathione + H(+) [RHEA:21864]
